Organism: Oligella urethralis DNF00040. Proteins placed by automatic annotation (unreviewed entries).

Other members. Genes: acpP (HMPREF2130_05805, A0A096BBV5)

Pathway: KDO(2)-lipid A biosynthesis (glycolipid biosynthesis) in Oligella urethralis DNF00040.
